Pathway: Tyrosine metabolism - Kitasatospora cathayae
KEGG pathway kch00350
Organism: Kitasatospora cathayae (Prokaryotes > Bacteria > Actinomycetota > Kitasatospora)
Projected from a reference pathway through KEGG orthologs, so not all of it need apply to this organism.
Only part of this genome's gene assignments is listed here.
Class: Metabolism > Amino acid metabolism

## Reactions
- 4-Fumarylacetoacetate => Acetoacetate + Fumarate. Acetoacetate + Fumarate <=> 4-Fumarylacetoacetate + H2O (R01364, EC 3.7.1.2). Catalysed by fumarylacetoacetase: fahA (O1G21_09230).
- 5-Carboxymethyl-2-hydroxymuconate <=> 5-Carboxy-2-oxohept-3-enedioate (R04379, EC 5.3.3.10). Catalysed by 5-carboxymethyl-2-hydroxymuconate isomerase: O1G21_31130.
- Maleylpyruvate <=> 3-Fumarylpyruvate (R03868, EC 5.2.1.4). Catalysed by maleylpyruvate isomerase: O1G21_06400, O1G21_37625.
- 3,4-Dihydroxyphenylethyleneglycol <=> 3,4-Dihydroxymandelaldehyde. 3,4-Dihydroxyphenylethyleneglycol + NAD+ <=> 3,4-Dihydroxymandelaldehyde + NADH + H+ (R04880, EC 1.1.1.1). Catalysed by acetaldehyde dehydrogenase / alcohol dehydrogenase: adhE (O1G21_10965).
